MapMan bin: Chromatin organisation > post-translational histone modification > histone lysine methylation > JmjC group histone demethylase activities > histone demethylase (PKDM7)
Species: Marchantia polymorpha
Database: MapMan bin assignment (PLAZA 5.0)
Identifier: 12.3.3.8.4
Parent bin: Chromatin organisation > post-translational histone modification > histone lysine methylation > JmjC group histone demethylase activities

Genes assigned to this bin (1):
- Mapoly0045s0030
